Organism: Digitaria exilis
Source: MapMan bin assignment (PLAZA 5.0)

Mediator (4):
Dexi4A01G0003150, Dexi1B01G0004570, Dexi4B01G0003370, Dexi1A01G0004660

Mediator (4):
Dexi2A01G0023010, Dexi2B01G0021670, Dexi5A01G0034130, Dexi5B01G0034250

Holliday junction resolvase (2):
Dexi5A01G0012300, Dexi5B01G0012620

MapMan bin: Cell cycle organisation > organellar DNA replication > DNA recombination
Identifier: 13.5.7
Parent bin: Cell cycle organisation > organellar DNA replication
Child terms with annotated genes: Cell cycle organisation > organellar DNA replication > DNA recombination > recombination mediator (Whirly) (4); Cell cycle organisation > organellar DNA replication > DNA recombination > recombination mediator (RAD52) (4); Cell cycle organisation > organellar DNA replication > DNA recombination > Holliday junction resolvase (MOC1) (2)
